UMP biosynthesis via salvage pathway in Roseovarius albus

Class: Pyrimidine metabolism. Proteins placed by automatic annotation (unreviewed entries).

Sub-pathway: UMP from uracil
Step 1 of 1: uracil phosphoribosyltransferase (EC 2.4.2.9). Genes: upp (ROA7450_02750, A0A1X6ZK85)
  UMP + diphosphate = 5-phospho-alpha-D-ribose 1-diphosphate + uracil [RHEA:13017]
